A KEGG organism pathway
Organism: Pseudoduganella albidiflava (Prokaryotes > Bacteria > Betaproteobacteria > Pseudoduganella)
Genes are placed on KEGG's reference pathway by orthology. The organism may not use every step.
Only part of this genome's gene assignments is listed here.

Reaction sequence 1 (genes listed for only part of it)
1) Cob(II)yrinate a,c diamide => Adenosyl cobyrinate a,c diamide. 2 ATP + 2 Cob(II)yrinate a,c diamide + [Reduced NADPH---hemoprotein reductase] <=> 2 Triphosphate + 2 Adenosyl cobyrinate a,c diamide + [Oxidized NADPH---hemoprotein reductase] (R12184, EC 2.5.1.17). Catalysed by cob(I)alamin adenosyltransferase: cobO (EYF70_24910).
2) Adenosyl cobyrinate a,c diamide => Adenosyl cobyrinate hexaamide. Adenosyl cobyrinate a,c diamide + 4 L-Glutamine + 4 ATP + 4 H2O <=> Adenosyl cobyrinate hexaamide + 4 L-Glutamate + 4 Orthophosphate + 4 ADP (R05225, EC 6.3.5.10). Catalysed by adenosylcobyric acid synthase: EYF70_24940.
3) Adenosyl cobyrinate hexaamide => Adenosyl cobinamide. ATP + Adenosyl cobyrinate hexaamide + (R)-1-Aminopropan-2-ol <=> ADP + Orthophosphate + Adenosyl cobinamide (R07302, EC 6.3.1.10). Catalysed by adenosylcobinamide-phosphate synthase: EYF70_21710.
4) Adenosyl cobinamide => Adenosyl cobinamide phosphate. Adenosyl cobinamide + ATP <=> Adenosyl cobinamide phosphate + ADP (R05221, EC 2.7.1.156). Catalysed by adenosylcobinamide kinase / adenosylcobinamide-phosphate guanylyltransferase: cobU (EYF70_24920). Alternatively: Adenosyl cobinamide + GTP <=> Adenosyl cobinamide phosphate + GDP (R06558, EC 2.7.1.156). Catalysed by adenosylcobinamide kinase / adenosylcobinamide-phosphate guanylyltransferase: cobU.
  Alternative to steps 3-4: Adenosyl cobyrinate hexaamide => Adenosyl cobinamide phosphate. Adenosyl cobyrinate hexaamide + D-1-Aminopropan-2-ol O-phosphate + ATP <=> Adenosyl cobinamide phosphate + ADP + Orthophosphate (R06529, EC 6.3.1.10). Catalysed by adenosylcobinamide-phosphate synthase: EYF70_21710.
5) Adenosyl cobinamide phosphate => Adenosine-GDP-cobinamide. Adenosyl cobinamide phosphate + GTP <=> Adenosine-GDP-cobinamide + Diphosphate (R05222, EC 2.7.7.62). Catalysed by adenosylcobinamide kinase / adenosylcobinamide-phosphate guanylyltransferase: cobU.
6) New starting compound: Dimethylbenzimidazole => N1-(5-Phospho-alpha-D-ribosyl)-5,6-dimethylbenzimidazole. Nicotinate D-ribonucleotide + Dimethylbenzimidazole <=> Nicotinate + N1-(5-Phospho-alpha-D-ribosyl)-5,6-dimethylbenzimidazole + H+ (R04148, EC 2.4.2.21). Catalysed by nicotinate-nucleotide--dimethylbenzimidazole phosphoribosyltransferase: cobT (EYF70_24880).
7) N1-(5-Phospho-alpha-D-ribosyl)-5,6-dimethylbenzimidazole => alpha-Ribazole. Reaction R04594.
8) Adenosine-GDP-cobinamide + alpha-Ribazole => Cobamide coenzyme. Reaction R05223.

Reaction sequence 2 (genes listed for only part of it)
1) L-Glutamate => L-Glutamyl-tRNA(Glu). tRNA(Glu) + L-Glutamate + ATP <=> L-Glutamyl-tRNA(Glu) + Diphosphate + AMP (R05578, EC 6.1.1.17). Catalysed by glutamyl-tRNA synthetase: EYF70_07355.
2) L-Glutamyl-tRNA(Glu) => (S)-4-Amino-5-oxopentanoate. Reaction R04109.
3) (S)-4-Amino-5-oxopentanoate => 5-Aminolevulinate. 5-Aminolevulinate <=> (S)-4-Amino-5-oxopentanoate (R02272, EC 5.4.3.8). Catalysed by glutamate-1-semialdehyde 2,1-aminomutase: hemL (EYF70_02250).
4) 5-Aminolevulinate => Porphobilinogen. 2 5-Aminolevulinate <=> Porphobilinogen + 2 H2O (R00036, EC 4.2.1.24). Catalysed by porphobilinogen synthase: hemB (EYF70_26650).
5) Porphobilinogen => Hydroxymethylbilane. 4 Porphobilinogen + H2O <=> Hydroxymethylbilane + 4 Ammonia (R00084, EC 2.5.1.61). Catalysed by hydroxymethylbilane synthase: hemC (EYF70_19270).
6) Hydroxymethylbilane => Uroporphyrinogen III. Reaction R03165.
7) Uroporphyrinogen III => Coproporphyrinogen III. Uroporphyrinogen III <=> Coproporphyrinogen III + 4 CO2 (R03197, EC 4.1.1.37). Catalysed by uroporphyrinogen decarboxylase: EYF70_29965.
8) Coproporphyrinogen III => Protoporphyrinogen IX. Coproporphyrinogen III + 2 S-Adenosyl-L-methionine <=> Protoporphyrinogen IX + 2 CO2 + 2 L-Methionine + 2 5'-Deoxyadenosine (R06895, EC 1.3.98.3). Catalysed by oxygen-independent coproporphyrinogen III oxidase: hemN (EYF70_29240).
9) Protoporphyrinogen IX => Protoporphyrin. Reaction R03222 or R09489 or R12605.
10) Protoporphyrin => Heme. Reaction R00310.

Further reactions
  Uroporphyrinogen III => Precorrin 2. 2 S-Adenosyl-L-methionine + Uroporphyrinogen III <=> 2 S-Adenosyl-L-homocysteine + Precorrin 2 (R03194, EC 2.1.1.107). Catalysed by uroporphyrin-III C-methyltransferase: cobA (EYF70_20535).
  Cobalt-sirohydrochlorin => Cobalt-factor III. Cobalt-sirohydrochlorin + S-Adenosyl-L-methionine <=> Cobalt-factor III + S-Adenosyl-L-homocysteine (R05808, EC 2.1.1.151). Catalysed by precorrin-2/cobalt-factor-2 C20-methyltransferase: cobI (EYF70_18645).
  Cobalt-factor III => Cobalt-precorrin 4. S-Adenosyl-L-methionine + Cobalt-factor III + Reduced acceptor <=> S-Adenosyl-L-homocysteine + Cobalt-precorrin 4 + Acceptor (R11580, EC 2.1.1.272). Catalysed by precorrin-3B C17-methyltransferase / cobalt-factor III methyltransferase: cobJ (EYF70_18630).
  Cobalt-precorrin 4 => Cobalt-precorrin 5A. Cobalt-precorrin 4 + S-Adenosyl-L-methionine <=> Cobalt-precorrin 5A + S-Adenosyl-L-homocysteine (R05810, EC 2.1.1.271). Catalysed by precorrin-4/cobalt-precorrin-4 C11-methyltransferase: cobM (EYF70_18670).
  Cobalt-dihydro-precorrin 6 => Cobalt-precorrin 7. Cobalt-dihydro-precorrin 6 + S-Adenosyl-L-methionine <=> Cobalt-precorrin 7 + S-Adenosyl-L-homocysteine + CO2 (R07774, EC 2.1.1.196). Catalysed by precorrin-6B C5,15-methyltransferase / cobalt-precorrin-6B C5,C15-methyltransferase: cbiE (EYF70_18650).
  Cobalt-precorrin 7 => Cobalt-precorrin 8. Cobalt-precorrin 7 + S-Adenosyl-L-methionine <=> Cobalt-precorrin 8 + S-Adenosyl-L-homocysteine (R07775, EC 2.1.1.289). Catalysed by precorrin-6B C5,15-methyltransferase / cobalt-precorrin-6B C5,C15-methyltransferase: cbiE.
  Precorrin 2 => Precorrin 3A. S-Adenosyl-L-methionine + Precorrin 2 <=> S-Adenosyl-L-homocysteine + Precorrin 3A + H+ (R03948, EC 2.1.1.130). Catalysed by precorrin-2/cobalt-factor-2 C20-methyltransferase: cobI.
  Precorrin 3B => Precorrin 4. S-Adenosyl-L-methionine + Precorrin 3B <=> S-Adenosyl-L-homocysteine + Precorrin 4 (R05180, EC 2.1.1.131). Catalysed by precorrin-3B C17-methyltransferase / cobalt-factor III methyltransferase: cobJ.
  Precorrin 4 => Precorrin 5. S-Adenosyl-L-methionine + Precorrin 4 <=> S-Adenosyl-L-homocysteine + Precorrin 5 (R05181, EC 2.1.1.133). Catalysed by precorrin-4/cobalt-precorrin-4 C11-methyltransferase: cobM.
  Precorrin 6Y => Precorrin 8X. 2 S-Adenosyl-L-methionine + Precorrin 6Y <=> 2 S-Adenosyl-L-homocysteine + Precorrin 8X + CO2 (R05149, EC 2.1.1.132). Catalysed by precorrin-6B C5,15-methyltransferase / cobalt-precorrin-6B C5,C15-methyltransferase: cbiE.
  Cob(I)yrinate a,c diamide => Adenosyl cobyrinate a,c diamide. Cob(I)yrinate a,c diamide + ATP <=> Adenosyl cobyrinate a,c diamide + Triphosphate (R05220, EC 2.5.1.17). Catalysed by cob(I)alamin adenosyltransferase: cobO.
  Uroporphyrinogen I => Coproporphyrinogen I. Uroporphyrinogen I <=> Coproporphyrinogen I + 4 CO2 (R04972, EC 4.1.1.37). Catalysed by uroporphyrinogen decarboxylase: EYF70_29965.
  Cob(I)alamin => Cobamide coenzyme. ATP + Cob(I)alamin <=> Triphosphate + Cobamide coenzyme (R01492, EC 2.5.1.17). Catalysed by cob(I)alamin adenosyltransferase: cobO.
  Cobinamide => Adenosyl cobinamide. ATP + Cobinamide <=> Triphosphate + Adenosyl cobinamide (R07268, EC 2.5.1.17). Catalysed by cob(I)alamin adenosyltransferase: cobO.

This pathway is Porphyrin metabolism - Pseudoduganella albidiflava.
KEGG pathway mali00860
Class: Metabolism > Metabolism of cofactors and vitamins

Porphyrins are a group of chemical compounds with the backbone ring structure consisting of four linked pyrrole units. Metal complexes of porphyrins, as well as those of corrinoids with the one-carbon shorter ring structure, play important biological roles. They include iron-containing heme, magnesium-containing chlorophyll, nickel-containing coenzyme F430 and cobalt-containing cobamide (such as vitamin B12 coenzyme) as shown in this map.

Modules complete in this genome
  Heme biosynthesis, plants and bacteria, glutamate => heme (M00121)
  Cobalamin biosynthesis, cobyrinate a,c-diamide => cobalamin (M00122)
